Organism: Struthio camelus australis. Proteins placed by automatic annotation (unreviewed entries).

Member: Delta(14)-sterol reductase (EC 1.3.1.70). Genes: N308_04645 (A0A093H549)
  4,4-dimethyl-5alpha-cholesta-8,24-dien-3beta-ol + NADP(+) = 4,4-dimethyl-5alpha-cholesta-8,14,24-trien-3beta-ol + NADPH + H(+) [RHEA:18561]
  5alpha-cholest-8,14-dien-3beta-ol + NADPH + H(+) = 5alpha-cholest-8-en-3beta-ol + NADP(+) [RHEA:46456]
  4,4-dimethyl-8,14-cholestadien-3beta-ol + NADPH + H(+) = 4,4-dimethyl-5alpha-cholest-8-en-3beta-ol + NADP(+) [RHEA:46812]
Member: 7-dehydrocholesterol reductase (EC 1.3.1.21). Genes: N308_05634 (A0A093I8J3)
  cholesterol + NADP(+) = 7-dehydrocholesterol + NADPH + H(+) [RHEA:23984]
  7-dehydrodesmosterol + NADPH + H(+) = desmosterol + NADP(+) [RHEA:46740]

Pathway: cholesterol biosynthesis (steroid biosynthesis) in Struthio camelus australis.
